REG1B: predicted functional interactions
Reactome functional interaction network. Organism: Homo sapiens.

- REG1B has a predicted functional interaction (classifier score) with REG1A (0.92).